Organism: Halarchaeum sp. CBA1220, genome GCF_003721175.2 (Euryarchaeota); 9 of 10 orthologous groups of one pathway present.

- PyrB, Asparta (COG0540; Hte carbamoyltransferase, catalytic subunit): EFA46_RS00015 (WP_123075970.1, 301 aa)
- AllB, Dihydroorotase (COG0044; EC 3.5.2.3): EFA46_RS03205 (WP_123074823.1, 443 aa), EFA46_RS13800 (WP_123078506.1, 470 aa), EFA46_RS14070 (WP_123078597.1, 459 aa)
  (S)-dihydroorotate + H2O = N-carbamoyl-L-aspartate + H(+)
- PyrD, Dihydroorotate dehydrogenase (COG0167; EC 1.3.5.2): EFA46_RS03885 (WP_123074592.1, 349 aa)
  (S)-dihydroorotate + a quinone = orotate + a quinol
- PyrE, Orotate phosphoribosyltransferase (COG0461; EC 2.4.2.10): EFA46_RS02570 (WP_123075046.1, 175 aa)
  orotidine 5'-phosphate + diphosphate = orotate + 5-phospho-alpha-D-ribose 1-diphosphate
- PyrF, Orotidine-5'-phosphate decarboxylase (COG0284; EC 4.1.1.23): EFA46_RS01490 (WP_123075424.1, 266 aa)
  orotidine 5'-phosphate + H(+) = UMP + CO2
- Adk, Adenylate kinase (COG0563; EC 2.7.4.3): EFA46_RS01325 (WP_123075488.1, 211 aa), EFA46_RS16335 (WP_255494164.1, 74 aa)
  AMP + ATP = 2 ADP
- PyrH, Uridylate kinase (COG0528; EC 2.7.4.22): EFA46_RS02460 (WP_123075084.1, 242 aa)
  UMP + ATP = UDP + ADP
- Ndk, Nucleoside diphosphate kinase (COG0105; EC 2.7.4.6): EFA46_RS08375 (WP_123076755.1, 160 aa)
  (1) a ribonucleoside 5'-diphosphate + ATP = a ribonucleoside 5'-triphosphate + ADP. (2) a 2'-deoxyribonucleoside 5'-diphosphate + ATP = a 2'-deoxyribonucleoside 5'-triphosphate + ADP
- PyrG, CTP synthase (UTP-ammonia lyase) (COG0504; EC 6.3.4.2): EFA46_RS01730 (WP_123075342.1, 548 aa)
  UTP + L-glutamine + ATP + H2O = CTP + L-glutamate + ADP + phosphate + 2 H(+)
Not found in this genome: PyrC (COG0418)

Pathway or system: Pyrimidine biosynthesis.
